Organism: Shewanella violacea DSS12. Proteins placed by automatic annotation (unreviewed entries).

Member: phosphogluconate dehydratase (EC 4.2.1.12). Genes: edd (SVI_2315, D4ZKT7)
  6-phospho-D-gluconate = 2-dehydro-3-deoxy-6-phospho-D-gluconate + H2O [RHEA:17277]

Pathway: Entner-Doudoroff pathway (carbohydrate metabolism) in Shewanella violacea DSS12.
